# Cysteine and methionine metabolism - Trichechus manatus latirostris (Florida manatee)
KEGG pathway tmu00270
Organism: Trichechus manatus latirostris (Florida manatee) (Eukaryotes > Animals > Mammals > other Eutheria)
Derived from the reference map by orthology, which does not show that the pathway is active here.
Class: Metabolism > Amino acid metabolism

Cysteine and methionine are sulfur-containing amino acids. Cysteine is synthesized from serine through different pathways in different organism groups. In bacteria and plants, cysteine is converted from serine (via acetylserine) by transfer of hydrogen sulfide. In animals, methionine-derived homocysteine is used as sulfur source and its condensation product with serine (cystathionine) is converted to cysteine. Cysteine is metabolized to pyruvate in multiple routes. Methionine is an essential amino acid, which animals cannot synthesize. In bacteria and plants, methionine is synthesized from aspartate. S-Adenosylmethionine (SAM), synthesized from methionine and ATP, is a methyl group donor in many important transfer reactions including DNA methylation for regulation of gene expression. SAM may also be used to regenerate methionine in the methionine salvage pathway.

[Methionine salvage pathway (module M00034, complete in this genome)]
Step 1: L-Methionine => S-Adenosyl-L-methionine. Orthophosphate + Diphosphate + S-Adenosyl-L-methionine <=> ATP + L-Methionine + H2O (R00177, EC 2.5.1.6). Catalysed by S-adenosylmethionine synthetase: MAT2B (101360646), MAT2A (101341029), MAT1A (101355060).
Step 2: S-Adenosyl-L-methionine => S-Adenosylmethioninamine. S-Adenosyl-L-methionine + H+ <=> S-Adenosylmethioninamine + CO2 (R00178, EC 4.1.1.50). Catalysed by S-adenosylmethionine decarboxylase: AMD1 (101359792).
Step 3: S-Adenosylmethioninamine => 5'-Methylthioadenosine. S-Adenosylmethioninamine + Putrescine <=> 5'-Methylthioadenosine + Spermidine (R01920, EC 2.5.1.16). Catalysed by spermidine synthase: SRM (101343122).
Step 4: 5'-Methylthioadenosine => 5-Methylthio-D-ribose. Reaction R01401. No gene is listed for this step.
Step 5: 5-Methylthio-D-ribose => S-Methyl-5-thio-D-ribose 1-phosphate. Reaction R04143. No gene is listed for this step.
- Alternative to steps 4-5: 5'-Methylthioadenosine => S-Methyl-5-thio-D-ribose 1-phosphate. 5'-Methylthioadenosine + Orthophosphate <=> Adenine + S-Methyl-5-thio-D-ribose 1-phosphate (R01402, EC 2.4.2.28). Catalysed by 5'-methylthioadenosine phosphorylase: MTAP (101350879); purine-nucleoside/S-methyl-5'-thioadenosine phosphorylase / adenosine deaminase: LACC1 (101341156).
Step 6: S-Methyl-5-thio-D-ribose 1-phosphate <=> S-Methyl-5-thio-D-ribulose 1-phosphate (R04420, EC 5.3.1.23). Catalysed by methylthioribose-1-phosphate isomerase: MRI1 (101351730).
Step 7: S-Methyl-5-thio-D-ribulose 1-phosphate => 2,3-Diketo-5-methylthiopentyl-1-phosphate. S-Methyl-5-thio-D-ribulose 1-phosphate <=> 2,3-Diketo-5-methylthiopentyl-1-phosphate + H2O (R07392, EC 4.2.1.109). Catalysed by methylthioribulose-1-phosphate dehydratase: APIP (101359074).
Step 8: 2,3-Diketo-5-methylthiopentyl-1-phosphate => 2-Hydroxy-3-keto-5-methylthiopentenyl-1-phosphate. Reaction R07393. No gene is listed for this step.
Step 9: 2-Hydroxy-3-keto-5-methylthiopentenyl-1-phosphate => 1,2-Dihydroxy-5-(methylthio)pent-1-en-3-one. Reaction R07394. No gene is listed for this step.
- Alternative to steps 8-9: 2,3-Diketo-5-methylthiopentyl-1-phosphate => 1,2-Dihydroxy-5-(methylthio)pent-1-en-3-one. 2,3-Diketo-5-methylthiopentyl-1-phosphate + H2O <=> 1,2-Dihydroxy-5-(methylthio)pent-1-en-3-one + Orthophosphate (R07395, EC 3.1.3.77). Catalysed by enolase-phosphatase E1: ENOPH1 (101357062).
Step 10: 1,2-Dihydroxy-5-(methylthio)pent-1-en-3-one => 4-Methylthio-2-oxobutanoic acid. 1,2-Dihydroxy-5-(methylthio)pent-1-en-3-one + Oxygen <=> 4-Methylthio-2-oxobutanoic acid + Formate (R07364, EC 1.13.11.54). Catalysed by 1,2-dihydroxy-3-keto-5-methylthiopentene dioxygenase: ADI1 (101355764).
Step 11: 4-Methylthio-2-oxobutanoic acid => L-Methionine. 4-Methylthio-2-oxobutanoic acid + L-Glutamate <=> L-Methionine + 2-Oxoglutarate (R07396, EC 2.6.1.5). Catalysed by tyrosine aminotransferase: TAT (101360712).

[Methionine degradation (module M00035, complete in this genome)]
Step 1: L-Methionine => S-Adenosyl-L-methionine. Reaction R00177 (MAT2B, MAT2A, MAT1A), as in step 1 of module M00034.
Step 2: S-Adenosyl-L-methionine => S-Adenosyl-L-homocysteine. S-Adenosyl-L-methionine + DNA cytosine <=> S-Adenosyl-L-homocysteine + 5-Methylcytosine in DNA (R04858, EC 2.1.1.37). Catalysed by DNA (cytosine-5)-methyltransferase 1: DNMT1 (101343513); DNA (cytosine-5)-methyltransferase 3: DNMT3A (101350464); DNA (cytosine-5)-methyltransferase 3B: DNMT3B (101340520).
Step 3: S-Adenosyl-L-homocysteine => L-Homocysteine. S-Adenosyl-L-homocysteine + H2O <=> Adenosine + L-Homocysteine (R00192, EC 3.13.2.1). Catalysed by adenosylhomocysteinase: AHCY (101356935), AHCYL1 (101356700), AHCYL2 (101347523).
Step 4: L-Serine + L-Homocysteine => L-Cystathionine. L-Serine + L-Homocysteine <=> L-Cystathionine + H2O (R01290, EC 4.2.1.22). Catalysed by cystathionine beta-synthase: CBS (101347618).

[Further reactions]
- L-Cystathionine => L-Homocysteine. L-Cystathionine + H2O <=> L-Homocysteine + Ammonia + Pyruvate (R01286, EC 4.4.1.13). Catalysed by kynurenine---oxoglutarate transaminase / cysteine-S-conjugate beta-lyase / glutamine---phenylpyruvate transaminase: KYAT3 (101358316), KYAT1 (101356623).
- L-Homocysteine => L-Methionine. 5-Methyltetrahydrofolate + L-Homocysteine <=> Tetrahydrofolate + L-Methionine (R00946, EC 2.1.1.13). Catalysed by 5-methyltetrahydrofolate--homocysteine methyltransferase: MTR (101355172).
- L-Cystathionine <=> L-Cysteine. L-Cystathionine + H2O <=> L-Cysteine + Ammonia + 2-Oxobutanoate (R01001, EC 4.4.1.1). Catalysed by cystathionine gamma-lyase: CTH (101354471).
- 4-Methylthio-2-oxobutanoic acid => L-Methionine. L-Methionine + H2O + Oxygen <=> 4-Methylthio-2-oxobutanoic acid + Ammonia + Hydrogen peroxide (R00648, EC 1.4.3.2). Catalysed by L-amino-acid oxidase: IL4I1 (101351869), 101342469, 101357695.
- S-Adenosyl-L-methionine => S-Adenosyl-L-homocysteine. S-Adenosyl-L-methionine + Glycine <=> S-Adenosyl-L-homocysteine + Sarcosine (R00367, EC 2.1.1.20). Catalysed by glycine N-methyltransferase: GNMT (101355018).
- S-Adenosylmethioninamine => 5'-Methylthioadenosine. S-Adenosylmethioninamine + Spermidine <=> 5'-Methylthioadenosine + Spermine (R02869, EC 2.5.1.22). Catalysed by spermine synthase: SMS (101354696).
- 1,2-Dihydroxy-5-(methylthio)pent-1-en-3-one => 3-(Methylthio)propanoate. 1,2-Dihydroxy-5-(methylthio)pent-1-en-3-one + Oxygen <=> 3-(Methylthio)propanoate + Formate + CO (R07363, EC 1.13.11.53). Catalysed by 1,2-dihydroxy-3-keto-5-methylthiopentene dioxygenase: ADI1.
- L-Homocysteine => L-Methionine. Betaine + L-Homocysteine <=> N,N-Dimethylglycine + L-Methionine (R02821, EC 2.1.1.5). Catalysed by betaine-homocysteine S-methyltransferase: BHMT (101354749).
- L-Homocysteine => L-Methionine. S-Methyl-L-methionine + L-Homocysteine <=> 2 L-Methionine (R11063, EC 2.1.1.10). Catalysed by homocysteine S-methyltransferase: BHMT2 (101355001).
- 2-Oxobutanoate <=> (S)-2-Aminobutanoate. (S)-2-Aminobutanoate + 2-Oxoglutarate <=> 2-Oxobutanoate + L-Glutamate (R10991, EC 2.6.1.42). Catalysed by branched-chain amino acid aminotransferase: BCAT2 (101357817), BCAT1 (101355121).
- (S)-2-Aminobutanoate => gamma-L-Glutamyl-L-2-aminobutyrate. ATP + L-Glutamate + (S)-2-Aminobutanoate <=> ADP + Orthophosphate + gamma-L-Glutamyl-L-2-aminobutyrate (R10993, EC 6.3.2.2). Catalysed by glutamate---cysteine ligase catalytic subunit: GCLC (101349482); glutamate---cysteine ligase regulatory subunit: GCLM (101347510).
- gamma-L-Glutamyl-L-2-aminobutyrate => Ophthalmate. ATP + gamma-L-Glutamyl-L-2-aminobutyrate + Glycine <=> ADP + Orthophosphate + Ophthalmate (R10994, EC 6.3.2.3). Catalysed by glutathione synthase: GSS (101353873).
- 2-Oxobutanoate <=> (S)-2-Aminobutanoate. L-Alanine + 2-Oxobutanoate <=> Pyruvate + (S)-2-Aminobutanoate (R10992, EC 2.6.1.44). Catalysed by alanine-glyoxylate transaminase / (R)-3-amino-2-methylpropionate-pyruvate transaminase: AGXT2 (101347029).
- L-Cysteine <=> Pyruvate. L-Cysteine + H2O <=> Hydrogen sulfide + Pyruvate + Ammonia (R00782, EC 4.4.1.1, 4.4.1.13). Catalysed by kynurenine---oxoglutarate transaminase / cysteine-S-conjugate beta-lyase / glutamine---phenylpyruvate transaminase: KYAT3, KYAT1; cystathionine gamma-lyase: CTH.
- L-Cysteine => 3-Sulfino-L-alanine. L-Cysteine + Oxygen <=> 3-Sulfino-L-alanine (R00893, EC 1.13.11.20). Catalysed by cysteine dioxygenase: CDO1 (101358490).
- 3-Sulfino-L-alanine => 3-Sulfinylpyruvate. 3-Sulfino-L-alanine + 2-Oxoglutarate <=> 3-Sulfinylpyruvate + L-Glutamate (R02619, EC 2.6.1.1). Catalysed by aspartate aminotransferase, cytoplasmic: GOT1 (101360025), GOT1L1 (101347524); aspartate aminotransferase, mitochondrial: GOT2 (101346201).
- Mercaptopyruvate => 3-Mercaptolactate. 3-Mercaptolactate + NAD+ <=> Mercaptopyruvate + NADH + H+ (R03104, EC 1.1.1.27). Catalysed by L-lactate dehydrogenase: LDHA (101361915), LDHC (101340675), LDHAL6A (101340938), LDHB (101358031).
- Mercaptopyruvate => Pyruvate. Mercaptopyruvate + Thioredoxin <=> Hydrogen sulfide + Pyruvate + Thioredoxin disulfide (R03105, EC 2.8.1.2). Catalysed by thiosulfate/3-mercaptopyruvate sulfurtransferase: MPST (101343856), TST (101354246).
- L-Cysteine <=> Mercaptopyruvate. L-Cysteine + 2-Oxoglutarate <=> Mercaptopyruvate + Glutamate (R00896, EC 2.6.1.1). Catalysed by aspartate aminotransferase, cytoplasmic: GOT1, GOT1L1; aspartate aminotransferase, mitochondrial: GOT2.
- L-Cysteate <=> 3-Sulfopyruvate. L-Cysteate + 2-Oxoglutarate <=> 3-Sulfopyruvate + L-Glutamate (R02433, EC 2.6.1.1). Catalysed by aspartate aminotransferase, cytoplasmic: GOT1, GOT1L1; aspartate aminotransferase, mitochondrial: GOT2.
- L-Cystine => Thiocysteine. L-Cystine + H2O <=> Pyruvate + Ammonia + Thiocysteine (R02408, EC 4.4.1.1, 4.4.1.13). Catalysed by kynurenine---oxoglutarate transaminase / cysteine-S-conjugate beta-lyase / glutamine---phenylpyruvate transaminase: KYAT3, KYAT1; cystathionine gamma-lyase: CTH.
- L-Serine => Dehydroalanine. L-Serine <=> Dehydroalanine + H2O (R00590, EC 4.3.1.17). Catalysed by L-serine/L-threonine ammonia-lyase: SDSL (101343009), SDS (101345461).
- O-Phospho-L-serine <=> 3-Phosphonooxypyruvate. O-Phospho-L-serine + 2-Oxoglutarate <=> 3-Phosphonooxypyruvate + L-Glutamate (R04173, EC 2.6.1.52). Catalysed by phosphoserine aminotransferase: PSAT1 (101346511), 105756530.
- 3-Phosphonooxypyruvate <=> 3-Phospho-D-glycerate. 3-Phospho-D-glycerate + NAD+ <=> 3-Phosphonooxypyruvate + NADH + H+ (R01513, EC 1.1.1.95). Catalysed by D-3-phosphoglycerate dehydrogenase / 2-oxoglutarate reductase: PHGDH (101357813).
- (2R)-3-Sulfolactate <=> 3-Sulfopyruvate. (2R)-3-Sulfolactate + NAD+ <=> 3-Sulfopyruvate + NADH + H+ (R07136, EC 1.1.1.37). Catalysed by malate dehydrogenase: MDH1 (101349161); malate dehydrogenase: MDH2 (101345659).

[Compounds on the reference map, across all species]
S-Adenosyl-L-methionine; S-Adenosyl-L-homocysteine; Pyruvate; L-Alanine; L-Aspartate; Glutathione; Sulfate; L-Serine; L-Methionine; Sulfite; L-Cysteine; 2-Oxobutanoate; L-Homocysteine; 5'-Methylthioadenosine; 3-Phospho-D-glycerate; L-Homoserine; Hydrogen sulfide; Methanethiol; L-Aspartate 4-semialdehyde; L-Cystine; L-Cysteate; 3-Sulfino-L-alanine; D-Cysteine; Mercaptopyruvate; O-Acetyl-L-serine; O-Phospho-L-serine; O-Acetyl-L-homoserine; O-Succinyl-L-homoserine; S-Adenosylmethioninamine; 4-Methylthio-2-oxobutanoic acid; 1-Aminocyclopropane-1-carboxylate; L-Homocystine; Thiocysteine; Dehydroalanine; L-Cystathionine; (S)-2-Aminobutanoate; L-Methionine S-oxide; 4-Phospho-L-aspartate; 5-Methylthio-D-ribose; N-Formylmethionine; 3-Phosphonooxypyruvate; S-Inosyl-L-homocysteine; S-Ribosyl-L-homocysteine; S-Methyl-5-thio-D-ribose 1-phosphate; S-Methyl-5-thio-D-ribulose 1-phosphate; Nicotianamine; Aminoacyl-L-methionine; S-Glutathionyl-L-cysteine; 3-Sulfinylpyruvate; 3-Sulfopyruvate; 3-Mercaptolactate; S-Sulfo-L-cysteine; Ethylene; 3-(Methylthio)propanoate; Sulfur dioxide; 1-Deoxy-D-xylulose 5-phosphate; HSO3-; (S)-3-Sulfolactate; (2R)-3-Sulfolactate; 1,2-Dihydroxy-5-(methylthio)pent-1-en-3-one; 2,3-Diketo-5-methylthiopentyl-1-phosphate; 2-Hydroxy-3-keto-5-methylthiopentenyl-1-phosphate; N-Acyl-L-homoserine lactone; 5'-S-Methyl-5'-thioinosine; gamma-L-Glutamyl-L-2-aminobutyrate; Ophthalmate; S-Methyl-1-thio-D-xylulose 5-phosphate

[Modules complete in this genome]
- Methionine degradation (M00035)
- Methionine salvage pathway (M00034)
- Cysteine biosynthesis, homocysteine + serine => cysteine (M00338)

[Related pathways]
- Glycolysis / Gluconeogenesis; Alanine, aspartate and glutamate metabolism; Glycine, serine and threonine metabolism; Valine, leucine and isoleucine biosynthesis; Taurine and hypotaurine metabolism; Glutathione metabolism; Pyruvate metabolism; Propanoate metabolism; Pantothenate and CoA biosynthesis; Terpenoid backbone biosynthesis; Sulfur metabolism
